Organism: Oryza alta
Source: MapMan bin assignment (PLAZA 5.0)

Genes assigned to this bin (2):
- GWHGAZTO020587
- GWHGAZTO072219

MapMan bin: External stimuli response > drought > stomatal closure signalling > calcium sensor (CAS)
Identifier: 26.5.1.2
Parent bin: External stimuli response > drought > stomatal closure signalling
